Organism: Sporosarcina psychrophila DSM 6497, genome GCF_001590685.1 (Bacilli); 6 of 9 orthologous groups of one pathway present.

- PncB, Nicotinate phosphoribosyltransferase (COG1488; EC 6.3.4.21): AZE41_RS03115 (WP_067205531.1, 489 aa), AZE41_RS17205 (WP_067212003.1, 488 aa)
- NadD, Nicotinate mononucleotide adenylyltransferase (COG1057; EC 2.7.7.18): AZE41_RS09040 (WP_067208296.1, 197 aa), AZE41_RS17200 (WP_067214038.1, 211 aa)
- NadE, NAD+ synthase (COG0171; EC 6.3.1.5): AZE41_RS03120 (WP_067205534.1, 274 aa)
- NadR, Nicotinamide mononucleotide adenylyltransferase (COG1056; EC 2.7.7.1): AZE41_RS21010 (WP_067213629.1, 343 aa)
- PncC, Nicotinamide mononucleotide deamidase (COG1546; EC 3.5.1.42): AZE41_RS15195 (WP_067211088.1, 417 aa)
- NadR3, Ribosylnicotinamide kinase (COG3172; EC 2.7.1.22): AZE41_RS21010 (WP_067213629.1, 343 aa)
Not found in this genome: NadB (COG0029), NadA (COG0379), NadC (COG0157)

Pathway or system: NAD biosynthesis.
